Pathway: Galactose metabolism - Fructilactobacillus ixorae
KEGG pathway fix00052
Organism: Fructilactobacillus ixorae (Prokaryotes > Bacteria > Bacilli > Fructilactobacillus)
Genes are placed on KEGG's reference pathway by orthology. The organism may not use every step.
Class: Metabolism > Carbohydrate metabolism

## UDP-Galf biosynthesis, UDP-Glc => UDP-Galf (module M01004, complete in this genome)
Step 1: UDP-glucose <=> UDP-alpha-D-galactose (R00291, EC 5.1.3.2). Catalysed by UDP-glucose 4-epimerase: galE (M8332_00660).
Step 2: UDP-alpha-D-galactose <=> UDP-alpha-D-galactofuranose (R00505, EC 5.4.99.9). Catalysed by UDP-galactopyranose mutase: glf (M8332_00520).

## Further reactions
* alpha-D-Glucose <=> alpha-D-Glucose 6-phosphate. ATP + alpha-D-Glucose <=> ADP + alpha-D-Glucose 6-phosphate (R01786, EC 2.7.1.2). Catalysed by glucokinase: M8332_03200.
* Sucrose => D-Glucose + D-Fructose. Sucrose + H2O <=> D-Fructose + D-Glucose (R00801, EC 3.2.1.26). Catalysed by beta-fructofuranosidase: M8332_00380.
* Raffinose => Melibiose. Raffinose + H2O <=> Melibiose + D-Fructose (R02410, EC 3.2.1.26). Catalysed by beta-fructofuranosidase: M8332_00380.
* Stachyose => D-Gal alpha 1->6D-Gal alpha 1->6D-Glucose. Stachyose + H2O <=> D-Gal alpha 1->6D-Gal alpha 1->6D-Glucose + D-Fructose (R03635, EC 3.2.1.26). Catalysed by beta-fructofuranosidase: M8332_00380.
* D-Glucose 1-phosphate <=> UDP-glucose. UTP + D-Glucose 1-phosphate <=> Diphosphate + UDP-glucose (R00289, EC 2.7.7.9). Catalysed by UTP--glucose-1-phosphate uridylyltransferase: galU (M8332_00475).
* D-Glucose 1-phosphate <=> alpha-D-Glucose 6-phosphate (R00959, EC 5.4.2.2). Catalysed by phosphoglucomutase: M8332_00650.

## Modules complete in this genome
* UDP-Galf biosynthesis, UDP-Glc => UDP-Galf (M01004)
